A KEGG organism pathway
Organism: Teredinibacter turnerae (Prokaryotes > Bacteria > other Gammaproteobacteria > Teredinibacter)
The steps and any description are KEGG's general ones. This genome's genes are matched to them by orthology.

Genes
- TERTU_3927: type I secretion outer membrane protein TolC [K12340]
- gspD (TERTU_0265): general secretion pathway protein D [K02453]
- gspC (TERTU_0264): general secretion pathway protein C [K02452]
- gspF (TERTU_0267): general secretion pathway protein F [K02455]
- gspG (TERTU_0268): general secretion pathway protein G [K02456]
- gspH (TERTU_0269): general secretion pathway protein H [K02457]
- gspI (TERTU_0270): general secretion pathway protein I [K02458]
- gspJ (TERTU_0271): general secretion pathway protein J [K02459]
- gspK (TERTU_0272): general secretion pathway protein K [K02460]
- gspL (TERTU_0273): general secretion pathway protein L [K02461]
- TERTU_0274: general secretion pathway protein M [K02462]
- gspE (TERTU_0266): general secretory pathway protein E [K02454; EC 7.4.2.8]
- TERTU_0380: ATPase, PulE/Tfp pilus assembly [K02454; EC 7.4.2.8]
- secD (TERTU_2655): protein-export membrane protein SecD [K03072]
- secF (TERTU_2654): protein-export membrane protein SecF [K03074]
- secE (TERTU_0876): preprotein translocase, SecE subunit [K03073]
- secG (TERTU_3260): preprotein translocase, SecG subunit [K03075]
- secY (TERTU_0928): preprotein translocase, SecY subunit [K03076]
- yajC (TERTU_1736): preprotein translocase, YajC subunit [K03210]
- yidC (TERTU_4739): preprotein translocase subunit YidC [K03217]
- secA (TERTU_3041): preprotein translocase, SecA subunit [K03070; EC 7.4.2.8]
- ftsY (TERTU_0248): signal recognition particle-docking protein FtsY [K03110]
- secB (TERTU_4425): protein-export chaperone SecB [K03071]
- ffh (TERTU_1158): signal recognition particle protein [K03106; EC 3.6.5.4]
- tatA (TERTU_3196): twin arginine-targeting protein translocase, TatA/E family [K03116]
- tatB (TERTU_3197): twin arginine-targeting protein translocase TatB [K03117]
- tatC (TERTU_3198): twin arginine-targeting protein translocase TatC [K03118]
- TERTU_1640: type VI secretion system Vgr family protein [K11904]
- TERTU_1639: type VI secretion system effector, Hcp1 family [K11903]
- TERTU_1661: type VI secretion lipoprotein, VC_A0113 family [K11906]
- icmF (TERTU_1664): type VI secretion protein IcmF [K11891]
- TERTU_1663: type IV / VI secretion system protein, DotU family [K11892]
- clpV (TERTU_1649): type VI secretion ATPase, ClpV1 family [K11907]
- TERTU_1660: type VI secretion system FHA domain protein [K11913]

Name of this pathway: Bacterial secretion system - Teredinibacter turnerae
KEGG pathway ttu03070
Class: Environmental Information Processing > Membrane transport

Gram-negative bacteria secrete a wide range of proteins whose functions include biogenesis of organelles, such as pilli and flagella, nutrient acquisition, virulence, and efflux of drugs and other toxins. Six distinct secretion systems have been shown to mediate protein export through the inner and outer membranes of Gram-negative bacteria. These pathways are highly conserved throughout the Gram-negative bacterial species. In Gram-positive bacteria, secreted proteins are commonly translocated across the single membrane by the Sec pathway or the two-arginine (Tat) pathway.
